Organism: Arthrobacter glacialis. Proteins placed by automatic annotation (unreviewed entries).

Sub-pathway: FMN from riboflavin (ATP route)
Step 1 of 1: riboflavin kinase (EC 2.7.1.26); FAD synthase (EC 2.7.7.2). Genes: CVS27_13940 (A0A2S3ZTY3)
  riboflavin + ATP = FMN + ADP + H(+) [RHEA:14357]
  FMN + ATP + H(+) = FAD + diphosphate [RHEA:17237]

Pathway: FMN biosynthesis (cofactor biosynthesis) in Arthrobacter glacialis.
